EMBL GEMs Niastella koreensis GR20 10: Amino acids and related molecules
Organism: Niastella koreensis GR20 10
13 reactions and 9 genes.
The model file names no subsystems; reactions are grouped by the subsystem or pathway that their identifiers have in BiGG, VMH, KEGG or MetaCyc, so a group may be only a fragment of its pathway.

- L-Arginine + H2O -> Urea + L Ornithine in the cytosol. Arginase (EC 3.5.3.1), encoded by WP_014219092.1.
- N2-Acetyl-L-ornithine + L-Glutamate <-> N-Acetyl-L-glutamate + L Ornithine in the cytosol. Ornithine transacetylase (EC 2.3.1.35), no gene assigned.
- (R)-2,3-Dihydroxy-3-methylpentanoate -> H2O + R 2 Oxo 3 methylpentanoate in the cytosol. Dihydroxy acid dehydratase  2 3 dihydroxy 3 methylpentanoate, encoded by WP_014219091.1.
- H2O + L-Isoleucine + NAD+ <-> H+ + NADH + Ammonium + R 2 Oxo 3 methylpentanoate in the cytosol. Isoleucine dehydrogenase (EC 1.4.1.20, 1.4.1.9), no gene assigned.
- Reduced glutathione + H2O <-> Cys-Gly + L-Glutamate in the extracellular space. Gamma glutamyltransferase (EC 3.4.19, 3.4.19.13), encoded by WP_014220134.1.
- NAD+ + 3-Hydroxy-2-methylpropanoate -> H+ + NADH + 2R 2 Methyl 3 oxopropanoate in the cytosol. 3 hydroxyisobutyrate dehydrogenase, encoded by WP_014223459.1.
- L-Glutamine + 5-[(5-phospho-1-deoxyribulos-1-ylamino)methylideneamino]-1-(5-phosphoribosyl)imidazole-4-carboxamide -> 5-Amino-1-(5-Phospho-D-ribosyl)imidazole-4-carboxamide + D-erythro-1-(Imidazol-4-yl)glycerol 3-phosphate + L-Glutamate + 2 H+ in the cytosol. Imidazole glycerol 3 phosphate synthase (EC 2.4.2.-, 4.1.3.-, 4.3.2.), encoded by WP_014216678.1.
- H2O + 4-Imidazolone-5-propanoate -> N-Formimidoyl-L-glutamate in the cytosol. Imidazolonepropionase (EC 3.5.2, 3.5.2.7), encoded by WP_014218465.1.
- CoA + NAD+ + S Methylmalonate semialdehyde -> CO2 + NADH + Propanoyl-CoA in the cytosol. Methylmalonate semialdehyde dehydrogenase  acylating, encoded by WP_014216767.1.
- O-Succinyl-L-homoserine + Methanethiol -> H+ + L-Methionine + Succinate in the cytosol. O succinylhomoserine lyase  methanethiol (EC 4.2.99.9), no gene assigned.
- Hydrogen peroxide + L-Methionine -> H2O + L Methionine S oxide in the cytosol. L methionine S oxide reductase  H2O2, encoded by WP_014217324.1.
- Reduced thioredoxin + L Methionine S oxide -> H2O + L-Methionine + Oxidized thioredoxin in the cytosol. L methionine S oxide reductase  trdrd (EC 1.8.4.13, 1.8.4.14), encoded by WP_014217324.1.
- L-Cysteine + H2O -> H+ + Hydrogen sulfide + Ammonium + Pyruvate in the cytosol. Tryptophanase  L cysteine (EC 4.4.1.1, 4.4.1.28, 4.4.1.8), encoded by WP_041347766.1.